Vitamins and Cofactor Biosynthesis in Lihuaxuella thermophila DSM 46701
Subsystem of EMBL GEMs Lihuaxuella thermophila DSM 46701, a genome-scale metabolic model of Lihuaxuella thermophila DSM 46701. It holds 8 reactions and 7 genes.
The model file names no subsystems; reactions are grouped by the subsystem or pathway that their identifiers have in BiGG, VMH, KEGG or MetaCyc, so a group may be only a fragment of its pathway.

1. Futalosine synthase (FUTS)
   Chorismate + H+ + IMP + Phosphoenolpyruvate -> CO2 + 2 Phosphate + Pyruvate + Futalosine  (cytosol)
   Genes: WP_089968446.1

2. Futalosine hydrolase (FUTH), EC 3.2.2.26
   H2O + Futalosine -> Hypoxanthine + De-hypoxanthine futalosine  (cytosol)
   Genes: WP_089966839.1

3. Dehypoxanthinylfutalosine cyclase (DHXFUTC)
   2 S-Adenosyl-L-methionine + 2 Flavodoxin reduced + De-hypoxanthine futalosine -> 2 5'-Deoxyadenosine + 2 Flavodoxin semi oxidized + 2 L-Methionine + Cyclic de-hypoxanthine futalosine  (cytosol)
   Genes: WP_089966230.1 or WP_089971183.1

4. 1,4-dihydroxy-6-naphthoate synthase (DHNAS)
   Cyclic de-hypoxanthine futalosine -> 1,4-Dihydroxy-2-naphthoate + D-Glyceraldehyde  (cytosol)
   Genes: WP_089966837.1

5. Hydroxymethylpyrimidine kinase (CTP) (HMPK2)
   4-Amino-5-hydroxymethyl-2-methylpyrimidine + CTP -> 4-Amino-2-methyl-5-phosphomethylpyrimidine + CDP + H+  (cytosol)
   Genes: WP_089966512.1

6. Hydroxymethylpyrimidine kinase (UTP) (HMPK3)
   4-Amino-5-hydroxymethyl-2-methylpyrimidine + UTP -> 4-Amino-2-methyl-5-phosphomethylpyrimidine + H+ + UDP  (cytosol)
   Genes: WP_089966512.1

7. Hydroxymethylpyrimidine kinase (GTP) (HMPK4)
   4-Amino-5-hydroxymethyl-2-methylpyrimidine + GTP -> 4-Amino-2-methyl-5-phosphomethylpyrimidine + GDP + H+  (cytosol)
   Genes: WP_089966512.1

8. Phosphopantothenate-cysteine ligase (PPNCL), EC 6.3.2.5
   D-4'-Phosphopantothenate + CTP + L-Cysteine -> N-((R)-4-Phosphopantothenoyl)-L-cysteine + CDP + H+ + Phosphate  (cytosol)
   Genes: WP_089967428.1